Organism: Sequoiadendron giganteum
Source: MapMan bin assignment (PLAZA 5.0)

Genes assigned to this bin (1):
- SEGI_23335

MapMan bin: External stimuli response > light > UV-A/blue light > phototropin-mediated photoperception > phototropin photoreceptor
Identifier: 26.1.2.2.1
Parent bin: External stimuli response > light > UV-A/blue light > phototropin-mediated photoperception
